Organism: Echinicola vietnamensis DSM 17526. Proteins placed by automatic annotation (unreviewed entries).

Sub-pathway: protoheme from protoporphyrin-IX
Step 1 of 1: protoporphyrin ferrochelatase (EC 4.98.1.1); coproporphyrin ferrochelatase (EC 4.99.1.9). Genes: hemH (Echvi_0647, L0FW79)
  heme b + 2 H(+) = protoporphyrin IX + Fe(2+) [RHEA:22584]
  Fe-coproporphyrin III + 2 H(+) = coproporphyrin III + Fe(2+) [RHEA:49572]

Pathway: protoheme biosynthesis (porphyrin-containing compound metabolism) in Echinicola vietnamensis DSM 17526.
